Nutrient uptake > phosphorus assimilation > phosphate uptake > phosphate transporter trafficking factor (PHF1)
Arabidopsis thaliana, MapMan bin assignment (PLAZA 5.0)

Identifier: 25.3.2.3
Parent bin: Nutrient uptake > phosphorus assimilation > phosphate uptake

Genes assigned to this bin (1):
- PHF1 (phosphate transporter traffic facilitator1)
